Plant polysaccharide degradation in Gracilibacillus timonensis CSUR P2481
Subsystem of AGORA2 Gracilibacillus timonensis CSUR P2481, a genome-scale metabolic model of Gracilibacillus timonensis CSUR P2481, version 2.01. It holds 4 reactions and 3 genes.
Reactions are grouped by the subsystem they have in other AGORA2 strains.

- H2O + Melibiose -> D-Galactose + D-glucose in the cytoplasm. a-galactosidase (melibiose) (EC 3.2.1.22), encoded by BN6556_RS11495 or BN6556_RS05900.
- H2O + Stachyose <-> D-Galactose + Raffinose in the cytoplasm. a-galactosidase (stachyose) (EC 3.2.1.22), encoded by BN6556_RS11495 or BN6556_RS05900.
- H2O + Raffinose -> D-Galactose + Sucrose in the cytoplasm. Raffinose galactohydrolase (EC 3.2.1.22), encoded by BN6556_RS11495 or BN6556_RS05900.
- H2O + Sucrose -> D-Fructose + D-glucose in the cytoplasm. sucrose hydrolyzing enzyme (EC 3.2.1.26), encoded by BN6556_RS07130.

Genes: BN6556_RS11495, BN6556_RS05900, BN6556_RS07130